Glyoxylate and dicarboxylate metabolism in Cardiobacterium hominis 612 ETAR 1001 5485 127101
Subsystem of AGORA2 Cardiobacterium hominis 612 ETAR 1001 5485 127101, a genome-scale metabolic model of Cardiobacterium hominis 612 ETAR 1001 5485 127101, version 2.01. It holds 4 reactions and 4 genes.

reaction | equation | compartment | EC | gene rule | PMID
Glycolate dehydrogenase (NAD) | glyoxylate + proton + Nicotinamide adenine dinucleotide - reduced → glycolate + Nicotinamide adenine dinucleotide | cytosol | 1.1.1.26 | unknown gene and ADB55_RS06150 | -
Glycolate Dehydrogenase (NADP) | glyoxylate + proton + Nicotinamide adenine dinucleotide phosphate - reduced → glycolate + Nicotinamide adenine dinucleotide phosphate | cytosol | 1.1.1.79 | ADB55_RS06150 and unknown gene | -
hydroxypyruvate isomerase | 3-hydroxypyruvate ⇌ 2-Hydroxy-3-oxopropanoate | cytosol | 5.3.1.22 | ADB55_RS10565 | -
Phosphoglycolate Phosphatase | 2-phosphonatoglycolate(3-) + Water → glycolate + hydrogenphosphate | cytosol | 3.1.3.18 | ADB55_RS11465 or ADB55_RS08480 | -